Organism: Clostridium acetobutylicum ATCC 824, genome GCF_000008765.1 (Clostridia); 7 of 12 orthologous groups of one pathway present.

- ribA, GTP cyclohydrolase II (COG0807; EC 3.5.4.25): CA_RS03230 (WP_010963912.1, 401 aa)
  GTP + 4 H2O = 2,5-diamino-6-hydroxy-4-(5-phosphoribosylamino)-pyrimidine + formate + 2 phosphate + 3 H(+)
- RibD1, Diaminohydroxyphosphoribosylaminopyrimidine deaminase (COG0117; EC 3.5.4.26): CA_RS03220 (WP_014518853.1, 365 aa)
  2,5-diamino-6-hydroxy-4-(5-phosphoribosylamino)-pyrimidine + H2O + H(+) = 5-amino-6-(5-phospho-D-ribosylamino)uracil + NH4(+)
- RibD2, 5-amino-6-(5-phosphoribosylamino)uracil reductase (COG1985; EC 1.1.1.193): CA_RS03220 (WP_014518853.1, 365 aa)
  5-amino-6-(5-phospho-D-ribitylamino)uracil + NADP(+) = 5-amino-6-(5-phospho-D-ribosylamino)uracil + NADPH + H(+)
- RibB, 3,4-dihydroxy-2-butanone 4-phosphate synthase (COG0108; EC 4.1.99.12): CA_RS03230 (WP_010963912.1, 401 aa)
  D-ribulose 5-phosphate = (2S)-2-hydroxy-3-oxobutyl phosphate + formate + H(+)
- RibE, 6,7-dimethyl-8-ribityllumazine synthase (COG0054; EC 2.5.1.78): CA_RS03235 (WP_010963913.1, 155 aa)
  (2S)-2-hydroxy-3-oxobutyl phosphate + 5-amino-6-(D-ribitylamino)uracil = 6,7-dimethyl-8-(1-D-ribityl)lumazine + phosphate + 2 H2O + H(+)
- RibC, Riboflavin synthase (COG0307; EC 2.5.1.9): CA_RS03225 (WP_010963911.1, 213 aa)
  2 6,7-dimethyl-8-(1-D-ribityl)lumazine + H(+) = 5-amino-6-(D-ribitylamino)uracil + riboflavin
- RibF1, FAD synthase (COG0196; EC 2.7.7.2): CA_RS09375 (WP_010965112.1, 303 aa)
  FMN + ATP + H(+) = FAD + diphosphate
Not found in this genome: gch3 (COG2429), ArfB (COG1402), RibCA (COG1731), RifK (COG1339), RibL (COG0615)

Pathway or system: Riboflavin/FAD biosynthesis.
